Carbohydrate metabolism > gluconeogenesis > pyruvate orthophosphate dikinase activity > pyruvate orthophosphate dikinase
Calamus simplicifolius, MapMan bin assignment (PLAZA 5.0)

Identifier: 3.10.2.1
Parent bin: Carbohydrate metabolism > gluconeogenesis > pyruvate orthophosphate dikinase activity

Genes assigned to this bin (3):
- CALSI_Maker00008246
- CALSI_Maker00038204
- CALSI_Maker00038214
